Morganella morganii RB11
========================

Carbohydrate-active enzymes of this genome, by CAZy family (locus or protein name [GenBank protein]).
Taxonomy ID: 582
Lineage: cellular organisms; Bacteria; Pseudomonadati; Pseudomonadota; Gammaproteobacteria; Enterobacterales; Morganellaceae; Morganella
Glycoside Hydrolases (GH) in 20 proteins; GlycosylTransferases (GT) in 29 proteins; Carbohydrate Esterases (CE) in 3 proteins; Auxiliary Activitys (AA) in 1 proteins; Carbohydrate-Binding Modules (CBM) in 3 proteins

GH2
  WKC57_15750 (EbgA) [WYX78182.1]
GH3
  WKC57_04845 [WYX79624.1]
  WKC57_14660 (NagZ) [WYX77994.1]
GH23
  WKC57_13610 [WYX77792.1]
  WKC57_07335 (MltC) [WYX80079.1]
  WKC57_05245 (SltY) [WYX79695.1]
  WKC57_09690 (MltF) [WYX77066.1]
GH23+CBM50+CBM50
  WKC57_06975 (MltD) [WYX80014.1]
GH24
  WKC57_15260 [WYX78102.1]
  WKC57_14400 [WYX77946.1]
  WKC57_16950 [WYX78395.1]
  WKC57_11560 [WYX77413.1]
  WKC57_10695 [WYX77253.1]
GH73
  WKC57_10230 (FlgJ) [WYX77168.1]
GH102
  WKC57_05680 (MltA) [WYX79775.1]
GH103
  WKC57_11840 [WYX77464.1]
GHnc
  WKC57_18745 [WYX78731.1]
  WKC57_11395 [WYX77382.1]
  WKC57_00190 [WYX78801.1]
  WKC57_14695 (MltG) [WYX78001.1]
GT2
  WKC57_03420 [WYX79376.1]
  WKC57_03585 [WYX79406.1]
  WKC57_10420 [WYX77204.1]
  WKC57_13750 [WYX77820.1]
  WKC57_13545 (ArnC) [WYX77780.1]
  WKC57_03400 [WYX79373.1]
GT4
  WKC57_03600 [WYX79409.1]
  WKC57_03435 [WYX79379.1]
  WKC57_03440 [WYX79380.1]
GT9
  WKC57_03430 (RfaQ) [WYX79378.1]
  WKC57_10845 [WYX77279.1]
  WKC57_03450 (RfaC) [WYX79382.1]
  WKC57_03455 (RfaF) [WYX79383.1]
GT19
  WKC57_05845 (LpxB) [WYX79806.1]
GT25
  WKC57_17790 [WYX78550.1]
GT26
  WKC57_01725 (WecG) [WYX79070.1]
GT28
  WKC57_16215 (MurG) [WYX78263.1]
GT30
  WKC57_03425 (WaaA) [WYX79377.1]
GT51
  WKC57_17835 (MtgA) [WYX78557.1]
  WKC57_02670 (MrcA) [WYX79238.1]
  WKC57_09830 (PbpC) [WYX77094.1]
  WKC57_06810 (MrcB) [WYX79983.1]
GT56
  WKC57_01735 [WYX79072.1]
GT83
  WKC57_13515 (ArnT) [WYX77775.1]
  WKC57_13530 (ArnT) [WYX77777.1]
GT119
  WKC57_07890 (MrdB) [WYX80176.1]
  WKC57_16220 (FtsW) [WYX78264.1]
GT120
  WKC57_01730 (WzyE) [WYX79071.1]
GT121
  WKC57_03405 (fragment) [WYX80433.1]
CE9
  WKC57_16645 (NagA) [WYX78345.1]
  WKC57_08055 (NagA) [WYX80202.1]
CE11
  WKC57_16185 (LpxC) [WYX78257.1]
AA10
  WKC57_03030 [WYX79301.1]
CBM50
  WKC57_06005 (NlpD) [WYX79831.1]
  WKC57_11465 (MepM) [WYX80496.1]